Strigolactone biosynthesis

Organism: Jatropha curcas
Source: Plant Reactome R-JCU-5367729; GO: strigolactone biosynthetic process (GO:1901601)

Inferred computationally, by protein orthology, from the curated rice pathway; names of forms and residue numbers follow that pathway's proteins.

Part of: Hormone signaling, transport, and metabolism; Strigolactone signaling

Steps (the source gives no order; links and order are inferred where one step's product is used by another):

Reaction 1: 9-cis-beta-carotene [plastid stroma]->9-cis-10'-apo-beta-carotenal [plastid stroma]
Reaction: 9-cis-beta-carotene + O2 => 9-cis-10'-apo-beta-carotenal + beta-ionone
Takes place in: plastid stroma
Catalyst: Homologues of CCD7 (D17/HDT1), oxidoreductase activity, acting on single donors with incorporation of molecular oxygen, incorporation of two atoms of oxygen (EC 1.13.11)
Where:
  Homologues of CCD7 (D17/HDT1) = any of JcCA0088501.10, JcCB0746061.10
Next: step 2

Reaction 2: 9-cis-10'-apo-beta-carotenal [plastid stroma]->(2E,4E,6E)-7-hydroxy-4-methylhepta-2,4,6-trienal [plastid stroma]
Reaction: 9-cis-10'-apo-beta-carotenal + 2 O2 => (2E,4E,6E)-7-hydroxy-4-methylhepta-2,4,6-trienal + carlactone
Takes place in: plastid stroma
Catalyst: JcCA0141181.10, oxidoreductase activity, acting on single donors with incorporation of molecular oxygen, incorporation of two atoms of oxygen (EC 1.13.11)

Reaction 3: carlactone [cytosol]->strigolactone [cytosol]
Reaction: carlactone => strigolactone
Takes place in: cytosol
Catalyst: JcCB0064411.10, oxidoreductase activity, acting on paired donors, with incorporation or reduction of molecular oxygen, NAD(P)H as one donor, and incorporation of one atom of oxygen (EC 1.14.13)

Genes (4): JcCA0088501.10, JcCA0141181.10, JcCB0064411.10, JcCB0746061.10